AGORA2 Bifidobacterium boum DSM 20432: Lysine metabolism
Organism: Bifidobacterium boum DSM 20432
10 reactions and 8 genes.

reaction | equation | compartment | EC | gene rule | PMID
Lysine biosynthesis AAA pathway 2/AcetylCoA to Lysine | N2-Acetyl-L-aminoadipyl-delta-phosphate + Nicotinamide adenine dinucleotide phosphate - reduced => N2-Acetyl-L-aminoadipate semialdehyde + Nicotinamide adenine dinucleotide phosphate + hydrogenphosphate | cytosol | - | g.239935.CDS.856 | -
dihydrodipicolinate synthase | L-Aspartate 4-semialdehyde + Pyruvate => 2,3-Dihydrodipicolinate + 2 Water + proton | cytosol | 4.3.3.7 | - | -
dihydrodipicolinate reductase (NADPH) | 2,3-Dihydrodipicolinate + proton + Nicotinamide adenine dinucleotide phosphate - reduced => Nicotinamide adenine dinucleotide phosphate + 2,3,4,5-Tetrahydrodipicolinate | cytosol | 1.3.1.26 | g.239935.CDS.745 or g.239935.CDS.745 | -
2,3,4,5-Tetrahydrodipicolinate conversion to L-2-Amino-6-oxopimelate (spontaneous) | Water + proton + 2,3,4,5-Tetrahydrodipicolinate => L-2-Amino-6-oxopimelate | cytosol | - | - | -
L-2-Amino-6-oxopimelate conversion to 2,3,4,5-Tetrahydrodipicolinate (spontaneous) | L-2-Amino-6-oxopimelate => Water + proton + 2,3,4,5-Tetrahydrodipicolinate | cytosol | - | - | -
tetrahydrodipicolinate succinylase | Water + Succinyl-CoA + 2,3,4,5-Tetrahydrodipicolinate => Coenzyme A + N-Succinyl-2-L-amino-6-oxoheptanedioate | cytosol | 2.3.1.117 | g.239935.CDS.1387 or g.239935.CDS.1387 | -
succinyldiaminopimelate transaminase | 2-Oxoglutarate + N-Succinyl-LL-2,6-diaminoheptanedioate <=> L-glutamate + N-Succinyl-2-L-amino-6-oxoheptanedioate | cytosol | 2.6.1.17 | g.239935.CDS.1159 or g.239935.CDS.1005 | -
succinyl-diaminopimelate desuccinylase | Water + N-Succinyl-LL-2,6-diaminoheptanedioate => LL-2,6-Diaminoheptanedioate + Succinate | cytosol | 3.5.1.18 | g.239935.CDS.1379 | -
diaminopimelate epimerase | LL-2,6-Diaminoheptanedioate <=> meso-2,6-Diaminoheptanedioate | cytosol | 5.1.1.7 | g.239935.CDS.62 | -
diaminopimelate decarboxylase | meso-2,6-Diaminoheptanedioate + proton => Carbon dioxide + L-lysine | cytosol | 4.1.1.20 | g.239935.CDS.1451 | -